One subsystem of KBase model GCF_000022205.1, a genome-scale metabolic model of Halorubrum lacusprofundi ATCC 49239: 4 reactions and 5 genes.
The model file names no subsystems; reactions are grouped by the subsystem or pathway that their identifiers have in BiGG, VMH, KEGG or MetaCyc, so a group may be only a fragment of its pathway.

1. carbonate hydro-lyase (carbon-dioxide-forming), EC 4.2.1.1
   H+ + H2CO3 <=> H2O + CO2  (cytosol)
   Genes: HLAC_RS09180

2. Ammonia:ferredoxin oxidoreductase, EC 1.7.7.1
   2 H2O + NH3 + 6 Oxidizedferredoxin <=> 8 H+ + Nitrite + 6 Reducedferredoxin  (cytosol)
   Genes: HLAC_RS04280 and HLAC_RS06985

3. ammonium-hydroxide:NADP+ oxidoreductase, EC 1.6.6.-, 1.7.1.15, 1.7.1.4
   3 NADH + 5 H+ + Nitrite => 2 H2O + 3 NAD + NH3  (cytosol)
   Genes: HLAC_RS09680 or (nasA [HLAC_RS06980] and nasA [HLAC_RS06975])

4. Nitrite reductase (NAD(P)H), EC 1.7.1.4
   3 NADPH + 5 H+ + Nitrite => 2 H2O + 3 NADP + NH3  (cytosol)
   Genes: HLAC_RS09680

Genes: HLAC_RS09680, nasA, HLAC_RS09180, HLAC_RS04280, HLAC_RS06985

Subsystem: Nitrogen metabolism